# Benzoate degradation - Acinetobacter tibetensis
KEGG pathway atz00362
Organism: Acinetobacter tibetensis (Prokaryotes > Bacteria > other Gammaproteobacteria > Acinetobacter)
The steps and any description are KEGG's general ones. This genome's genes are matched to them by orthology.
Class: Metabolism > Xenobiotics biodegradation and metabolism

## Catechol ortho-cleavage, catechol => 3-oxoadipate (module M00568, complete in this genome)
Step 1: Catechol => cis,cis-Muconate. Catechol + Oxygen <=> cis,cis-Muconate (R00817, EC 1.13.11.1). Catalysed by catechol 1,2-dioxygenase: catA (M5E07_06730), catA (M5E07_08975).
Step 2: cis,cis-Muconate <=> (S)-5-Oxo-2,5-dihydrofuran-2-acetate (R06989, EC 5.5.1.1). Catalysed by muconate cycloisomerase: M5E07_06740, M5E07_08965.
Step 3: (S)-5-Oxo-2,5-dihydrofuran-2-acetate <=> 2-Oxo-2,3-dihydrofuran-5-acetate (R06990, EC 5.3.3.4). Catalysed by muconolactone D-isomerase: catC (M5E07_06735), catC (M5E07_08970).
Step 4: 2-Oxo-2,3-dihydrofuran-5-acetate => 3-Oxoadipate. 2-Oxo-2,3-dihydrofuran-5-acetate + H2O <=> 3-Oxoadipate (R02991, EC 3.1.1.24). Catalysed by 3-oxoadipate enol-lactonase: pcaD (M5E07_06710), pcaD (M5E07_09020), pcaD (M5E07_10120).

## Further reactions
  Cyclohexane-1-carboxylate => trans-4-Hydroxycyclohexanecarboxylate. Cyclohexane-1-carboxylate + 2 Reduced ferredoxin + Oxygen + 2 H+ <=> trans-4-Hydroxycyclohexanecarboxylate + 2 Oxidized ferredoxin + H2O (R13327, EC 1.14.15.40). Catalysed by 3-phenylpropionate/trans-cinnamate dioxygenase ferredoxin reductase component: M5E07_14140; ferredoxin, 2Fe-2S: fdx (M5E07_07495).
  2-Hydroxymuconate semialdehyde => 2-Hydroxy-2,4-pentadienoate. 2-Hydroxy-2,4-pentadienoate + Formate <=> 2-Hydroxymuconate semialdehyde + H2O (R02604, EC 3.7.1.9). Catalysed by 2-hydroxymuconate-semialdehyde hydrolase: M5E07_14180.
  2-Hydroxy-2,4-pentadienoate => 4-Hydroxy-2-oxopentanoate. 2-Hydroxy-2,4-pentadienoate + H2O <=> 4-Hydroxy-2-oxopentanoate (R02601, EC 4.2.1.80). Catalysed by 2-keto-4-pentenoate hydratase: M5E07_14200.
  4-Hydroxy-2-oxopentanoate => Acetaldehyde + Pyruvate. Acetaldehyde + Pyruvate <=> 4-Hydroxy-2-oxopentanoate (R00750, EC 4.1.3.39). Catalysed by 4-hydroxy-2-oxovalerate/4-hydroxy-2-oxohexanoate aldolase: dmpG (M5E07_14190).
  Acetaldehyde <=> Acetyl-CoA. Acetaldehyde + CoA + NAD+ <=> Acetyl-CoA + NADH + H+ (R00228, EC 1.2.1.10). Catalysed by acetaldehyde/propanal dehydrogenase: M5E07_14195.
  3-Oxoadipate => 3-Oxoadipyl-CoA. Succinyl-CoA + 3-Oxoadipate <=> Succinate + 3-Oxoadipyl-CoA (R02990, EC 2.8.3.6). Catalysed by 3-oxoadipate CoA-transferase, alpha subunit: M5E07_06725, M5E07_09005, M5E07_10140; 3-oxoadipate CoA-transferase, beta subunit: M5E07_06720, M5E07_09010, M5E07_10135.
  3-Oxoadipyl-CoA => Succinyl-CoA + Acetyl-CoA. Succinyl-CoA + Acetyl-CoA <=> CoA + 3-Oxoadipyl-CoA (R00829, EC 2.3.1.16, 2.3.1.174). Catalysed by acetyl-CoA acyltransferase: fadA (M5E07_14730); 3-oxoadipyl-CoA thiolase: pcaF (M5E07_03795), pcaF (M5E07_06715), pcaF (M5E07_09015), pcaF (M5E07_10130).
  3,4-Dihydroxybenzoate => 3-Carboxy-cis,cis-muconate. 3,4-Dihydroxybenzoate + Oxygen <=> 3-Carboxy-cis,cis-muconate (R01631, EC 1.13.11.3). Catalysed by protocatechuate 3,4-dioxygenase, alpha subunit: pcaG (M5E07_10100); protocatechuate 3,4-dioxygenase, beta subunit: pcaH (M5E07_10105).
  3-Carboxy-cis,cis-muconate => 2-Carboxy-2,5-dihydro-5-oxofuran-2-acetate. 2-Carboxy-2,5-dihydro-5-oxofuran-2-acetate <=> 3-Carboxy-cis,cis-muconate (R03307, EC 5.5.1.2). Catalysed by 3-carboxy-cis,cis-muconate cycloisomerase: pcaB (M5E07_10125).
  2-Carboxy-2,5-dihydro-5-oxofuran-2-acetate <=> 2-Oxo-2,3-dihydrofuran-5-acetate. 2-Carboxy-2,5-dihydro-5-oxofuran-2-acetate <=> 2-Oxo-2,3-dihydrofuran-5-acetate + CO2 (R03470, EC 4.1.1.44). Catalysed by 4-carboxymuconolactone decarboxylase: pcaC (M5E07_10110), M5E07_11090.
  4-Hydroxybenzoate <=> 3,4-Dihydroxybenzoate. 4-Hydroxybenzoate + Oxygen + NADPH + H+ <=> 3,4-Dihydroxybenzoate + NADP+ + H2O (R01298, EC 1.14.13.2). Catalysed by p-hydroxybenzoate 3-monooxygenase: pobA (M5E07_03735).
  3-Hydroxypimeloyl-CoA => 3-Oxopimeloyl-CoA. 3-Hydroxypimeloyl-CoA + NAD+ <=> 3-Oxopimeloyl-CoA + NADH + H+ (R05305, EC 1.1.1.35). Catalysed by 3-hydroxyacyl-CoA dehydrogenase / enoyl-CoA hydratase / 3-hydroxybutyryl-CoA epimerase: M5E07_13190; 3-hydroxyacyl-CoA dehydrogenase / enoyl-CoA hydratase / 3-hydroxybutyryl-CoA epimerase / enoyl-CoA isomerase: fadB (M5E07_14725).
  3-Oxopimeloyl-CoA => Glutaryl-CoA. 3-Oxopimeloyl-CoA + CoA <=> Glutaryl-CoA + Acetyl-CoA (R05586, EC 2.3.1.16). Catalysed by acetyl-CoA acyltransferase: fadA.
  Glutaryl-CoA => Crotonoyl-CoA. Glutaryl-CoA + Electron-transferring flavoprotein <=> Crotonoyl-CoA + Reduced electron-transferring flavoprotein + CO2 (R02488, EC 1.3.8.6). Catalysed by glutaryl-CoA dehydrogenase: M5E07_09035.
  Crotonoyl-CoA => (S)-3-Hydroxybutanoyl-CoA. (S)-3-Hydroxybutanoyl-CoA <=> Crotonoyl-CoA + H2O (R03026, EC 4.2.1.17). Catalysed by enoyl-CoA hydratase: M5E07_00910, M5E07_03780; 3-hydroxyacyl-CoA dehydrogenase / enoyl-CoA hydratase / 3-hydroxybutyryl-CoA epimerase: M5E07_13190; 3-hydroxyacyl-CoA dehydrogenase / enoyl-CoA hydratase / 3-hydroxybutyryl-CoA epimerase / enoyl-CoA isomerase: fadB.
  (S)-3-Hydroxybutanoyl-CoA => Acetoacetyl-CoA. (S)-3-Hydroxybutanoyl-CoA + NADP+ <=> Acetoacetyl-CoA + NADPH + H+ (R01976, EC 1.1.1.157). Catalysed by 3-hydroxybutyryl-CoA dehydrogenase: M5E07_03790.
  Acetoacetyl-CoA => Acetyl-CoA. 2 Acetyl-CoA <=> CoA + Acetoacetyl-CoA (R00238, EC 2.3.1.16, 2.3.1.9). Catalysed by acetyl-CoA C-acetyltransferase: M5E07_07310, M5E07_11085, M5E07_13130, M5E07_13185; acetyl-CoA acyltransferase: fadA.
  Benzoate => (1R,6S)-1,6-Dihydroxycyclohexa-2,4-diene-1-carboxylate. Benzoate + NADH + H+ + Oxygen <=> (1R,6S)-1,6-Dihydroxycyclohexa-2,4-diene-1-carboxylate + NAD+ (R05621, EC 1.14.12.10). Catalysed by benzoate/toluate 1,2-dioxygenase subunit alpha: benA (M5E07_08980); benzoate/toluate 1,2-dioxygenase subunit beta: benB (M5E07_08985); benzoate/toluate 1,2-dioxygenase reductase component: benC (M5E07_08990).
  (1R,6S)-1,6-Dihydroxycyclohexa-2,4-diene-1-carboxylate => Catechol. (1R,6S)-1,6-Dihydroxycyclohexa-2,4-diene-1-carboxylate + NAD+ <=> Catechol + NADH + CO2 + H+ (R00813, EC 1.3.1.25). Catalysed by dihydroxycyclohexadiene carboxylate dehydrogenase: benD (M5E07_08995).
  Benzoate => (1R,6S)-1,6-Dihydroxycyclohexa-2,4-diene-1-carboxylate. Benzoate + NADPH + H+ + Oxygen <=> (1R,6S)-1,6-Dihydroxycyclohexa-2,4-diene-1-carboxylate + NADP+ (R05622, EC 1.14.12.10). Catalysed by benzoate/toluate 1,2-dioxygenase subunit alpha: benA; benzoate/toluate 1,2-dioxygenase subunit beta: benB; benzoate/toluate 1,2-dioxygenase reductase component: benC.

## Modules complete in this genome
  Benzoate degradation, benzoate => catechol / methylbenzoate => methylcatechol (M00551)
  Catechol ortho-cleavage, catechol => 3-oxoadipate (M00568)
